NAD(+) biosynthesis in Naumovozyma dairenensis CBS 421

Class: Cofactor biosynthesis. Proteins placed by automatic annotation (unreviewed entries).

Sub-pathway: NAD(+) from nicotinamide D-ribonucleotide
Step 1 of 1: nicotinamide-nucleotide adenylyltransferase (EC 2.7.7.1). Genes: NDAI0A00280 (NDAI_0A00280, G0W5H4)
  beta-nicotinamide D-ribonucleotide + ATP + H(+) = diphosphate + NAD(+) [RHEA:21360]

Sub-pathway: nicotinate D-ribonucleotide from nicotinate
Step 1 of 1: nicotinate phosphoribosyltransferase (EC 6.3.4.21). Genes: NDAI0E01540 (NDAI_0E01540, G0WB50), NDAI0E02180 (NDAI_0E02180, G0WBB5)
  5-phospho-alpha-D-ribose 1-diphosphate + nicotinate + ATP + H2O = nicotinate beta-D-ribonucleotide + ADP + phosphate + diphosphate [RHEA:36163]

Sub-pathway: nicotinate D-ribonucleotide from quinolinate
Step 1 of 1: nicotinate-nucleotide diphosphorylase (carboxylating) (EC 2.4.2.19). Genes: NDAI0G00870 (NDAI_0G00870, G0WDK2)
  nicotinate beta-D-ribonucleotide + CO2 + diphosphate = quinolinate + 5-phospho-alpha-D-ribose 1-diphosphate + 2 H(+) [RHEA:12733]

Sub-pathway: deamido-NAD(+) from nicotinate D-ribonucleotide
Step 1 of 1: nicotinate-nucleotide adenylyltransferase (EC 2.7.7.18); nicotinamide-nucleotide adenylyltransferase (EC 2.7.7.1). Genes: NDAI0J01680 (NDAI_0J01680, G0WGY2)
  nicotinate beta-D-ribonucleotide + ATP + H(+) = deamido-NAD(+) + diphosphate [RHEA:22860]
  beta-nicotinamide D-ribonucleotide + ATP + H(+) = diphosphate + NAD(+) [RHEA:21360]

Sub-pathway: NAD(+) from deamido-NAD(+) (L-Gln route)
Step 1 of 1: NAD(+) synthase (glutamine-hydrolyzing) (EC 6.3.5.1). Genes: NDAI0C01950 (NDAI_0C01950, G0W7U4)
  deamido-NAD(+) + L-glutamine + ATP + H2O = L-glutamate + AMP + diphosphate + NAD(+) + H(+) [RHEA:24384]
